# Integrated stress response (ISR) signaling pathway - Pseudocoprococcus catus
KEGG pathway cct04156
Organism: Pseudocoprococcus catus (Prokaryotes > Bacteria > Clostridia > Pseudocoprococcus)
Genes are placed on KEGG's reference pathway by orthology. The organism may not use every step.
Class: Cellular Processes > Cell growth and death

[Genes]
  CC1_03500: Molecular chaperone, HSP90 family [K04079]
  CC1_T_34610: CC1_T_34610 [K14230]
  CC1_T_34730: CC1_T_34730 [K14230]
  CC1_T_34870: CC1_T_34870 [K14230]
  CC1_23750: chaperone protein DnaK [K04043]
  CC1_28800: chaperone protein DnaK [K04043]
  CC1_20350: chaperonin GroL [K04077; EC 5.6.1.7]
